GMP biosynthesis in Chamaesiphon polymorphus CCALA 037

Class: Purine metabolism. Proteins placed by automatic annotation (unreviewed entries).

Sub-pathway: GMP from XMP (L-Gln route)
Step 1 of 1: GMP synthase (glutamine-hydrolyzing) (EC 6.3.5.2). Genes: guaA (C7B77_10810, A0A2T1GGG5)
  XMP + L-glutamine + ATP + H2O = GMP + L-glutamate + AMP + diphosphate + 2 H(+) [RHEA:11680]
